Gut microbiome atlas model msp_0024: Valine, leucine and isoleucine biosynthesis
Organism: Hungatella effluvii (metagenomic species pangenome msp_0024)
12 reactions.
The model file names no subsystems; reactions are grouped by the subsystem or pathway that their identifiers have in BiGG, VMH, KEGG or MetaCyc, so a group may be only a fragment of its pathway.

- NADH + CO2 + 2-Oxobutyrate ⇌ NAD + D-erythro-3-Methylmalate in the cytosol. rxn00735 (EC 1.1.1.85), no gene assigned.
- H2O + Citraconate ⇌ D-erythro-3-Methylmalate in the cytosol. rxn02751, no gene assigned.
- H2O + Acetyl-CoA + 3-Methyl-2-oxobutanoate → CoA + H+ + 2-Isopropylmalate in the cytosol. 3-Carboxy-3-hydroxy-4-methylpentanoate 3-methyl-2-oxobutanoate-lyase (EC 2.3.3.13, 4.1.3.12), no gene assigned.
- 2-Isopropylmalate ⇌ H2O + 2-Isopropylmaleate in the cytosol. 2-Isopropylmalate hydro-lyase (EC 4.2.1.33), no gene assigned.
- 3-Isopropylmalate ⇌ H2O + 2-Isopropylmaleate in the cytosol. 3-Isopropylmalate hydro-lyase (EC 4.2.1.33), no gene assigned.
- D-Citramalate ⇌ H2O + Citraconate in the cytosol. (R)-2-Methylmalate hydro-lyase (EC 4.2.1.35), no gene assigned.
- NAD + 3-Isopropylmalate ⇌ NADH + H+ + 2-isopropyl-3-oxosuccinate in the cytosol. 3-Isopropylmalate:NAD+ oxidoreductase (EC 1.1.1.85), no gene assigned.
- NADPH + H+ + 2-Oxo-3-hydroxyisovalerate → NADP + 2,3-Dihydroxy-isovalerate in the cytosol. (R)-2,3-Dihydroxy-3-methylbutanoate:NADP+ oxidoreductase (EC 1.1.1.86), no gene assigned.
- Pyruvate + H+ + 2-Oxobutyrate → CO2 + 2-Aceto-2-hydroxybutanoate in the cytosol. 2-aceto-2-hydroxybutanoate synthase (EC 4.1.3.18), no gene assigned.
- 2-Aceto-2-hydroxybutanoate ⇌ (R)-3-Hydroxy-3-methyl-2-oxopentanoate in the cytosol. (S)-2-Aceto-2-hydroxybutanoate:NADP+ oxidoreductase (isomerizing) (EC 1.1.1.86, 5.4.99.3), no gene assigned.
- NADPH + H+ + (R)-3-Hydroxy-3-methyl-2-oxopentanoate → NADP + 2,3-Dihydroxy-3-methylvalerate in the cytosol. (R)-2,3-Dihydroxy-3-methylpentanoate:NADP+ oxidoreductase (EC 1.1.1.86), no gene assigned.
- 2,3-Dihydroxy-3-methylvalerate → H2O + 3MOP in the cytosol. (R)-2,3-Dihydroxy-3-methylpentanoate hydro-lyase (EC 4.2.1.9), no gene assigned.